Tetrahydrofolate interconversion in Polystyrenella longa

Class: One-carbon metabolism. Proteins placed by automatic annotation (unreviewed entries).

Member: glycine hydroxymethyltransferase (EC 2.1.2.1). Genes: glyA (Pla110_14510, A0A518CKJ2)
  (6R)-5,10-methylene-5,6,7,8-tetrahydrofolate + glycine + H2O = (6S)-5,6,7,8-tetrahydrofolate + L-serine [RHEA:15481]
Member: methylenetetrahydrofolate reductase (NADH) (EC 1.5.1.54); methylenetetrahydrofolate reductase [NAD(P)H] (EC 1.5.1.20). Genes: metF (Pla110_06290, A0A518CI72)
  (6S)-5-methyl-5,6,7,8-tetrahydrofolate + NAD(+) = (6R)-5,10-methylene-5,6,7,8-tetrahydrofolate + NADH + H(+) [RHEA:19821]
Member: methenyltetrahydrofolate cyclohydrolase (EC 3.5.4.9); methylenetetrahydrofolate dehydrogenase (NADP(+)) (EC 1.5.1.5). Genes: folD (Pla110_39870, A0A518CSM4)
  (6R)-5,10-methenyltetrahydrofolate + H2O = (6R)-10-formyltetrahydrofolate + H(+) [RHEA:23700]
  (6R)-5,10-methylene-5,6,7,8-tetrahydrofolate + NADP(+) = (6R)-5,10-methenyltetrahydrofolate + NADPH [RHEA:22812]
